Pathway: Cysteine and methionine metabolism - Microlunatus sp. Gsoil 973
KEGG pathway micg00270
Organism: Microlunatus sp. Gsoil 973 (Prokaryotes > Bacteria > Actinomycetota > Microlunatus)
Derived from the reference map by orthology, which does not show that the pathway is active here.
Class: Metabolism > Amino acid metabolism

[Methionine degradation (module M00035, complete in this genome)]
1) L-Methionine => S-Adenosyl-L-methionine. Orthophosphate + Diphosphate + S-Adenosyl-L-methionine <=> ATP + L-Methionine + H2O (R00177, EC 2.5.1.6). Catalysed by S-adenosylmethionine synthetase: GJV80_07765.
2) S-Adenosyl-L-methionine => S-Adenosyl-L-homocysteine. S-Adenosyl-L-methionine + DNA cytosine <=> S-Adenosyl-L-homocysteine + 5-Methylcytosine in DNA (R04858, EC 2.1.1.37). Catalysed by DNA (cytosine-5)-methyltransferase 1: dcm (GJV80_18465).
3) S-Adenosyl-L-homocysteine => L-Homocysteine. S-Adenosyl-L-homocysteine + H2O <=> Adenosine + L-Homocysteine (R00192, EC 3.13.2.1). Catalysed by adenosylhomocysteinase: GJV80_00255.
4) L-Serine + L-Homocysteine => L-Cystathionine. L-Serine + L-Homocysteine <=> L-Cystathionine + H2O (R01290, EC 4.2.1.22). Catalysed by cystathionine beta-synthase: GJV80_12675.

[Methionine biosynthesis, aspartate => homoserine => methionine (module M00017, partly present)]
1) L-Aspartate => 4-Phospho-L-aspartate. ATP + L-Aspartate <=> ADP + 4-Phospho-L-aspartate (R00480, EC 2.7.2.4). Catalysed by aspartate kinase: GJV80_15825.
2) 4-Phospho-L-aspartate => L-Aspartate 4-semialdehyde. L-Aspartate 4-semialdehyde + Orthophosphate + NADP+ <=> 4-Phospho-L-aspartate + NADPH + H+ (R02291, EC 1.2.1.11). Catalysed by aspartate-semialdehyde dehydrogenase: GJV80_14550.
3) L-Aspartate 4-semialdehyde <=> L-Homoserine. L-Homoserine + NAD+ <=> L-Aspartate 4-semialdehyde + NADH + H+ (R01773, EC 1.1.1.3). Catalysed by homoserine dehydrogenase: GJV80_05300. Alternatively: L-Homoserine + NADP+ <=> L-Aspartate 4-semialdehyde + NADPH + H+ (R01775, EC 1.1.1.3). Catalysed by homoserine dehydrogenase: GJV80_05300.
4) L-Homoserine <=> O-Succinyl-L-homoserine. Reaction R01777. No gene is listed for this step.
5) O-Succinyl-L-homoserine => L-Cystathionine. O-Succinyl-L-homoserine + L-Cysteine <=> L-Cystathionine + Succinate (R03260, EC 2.5.1.48). Catalysed by cystathionine gamma-synthase: GJV80_10005, GJV80_12605.
6) From the product of step 3: L-Homoserine => O-Phospho-L-homoserine. ATP + L-Homoserine <=> ADP + O-Phospho-L-homoserine (R01771, EC 2.7.1.39). Catalysed by homoserine kinase: GJV80_05310.
7) O-Phospho-L-homoserine => L-Cystathionine. Reaction R13363. No gene is listed for this step.
8) L-Cystathionine => L-Homocysteine. L-Cystathionine + H2O <=> L-Homocysteine + Ammonia + Pyruvate (R01286, EC 4.4.1.13). Catalysed by cysteine-S-conjugate beta-lyase: GJV80_20140.
9) L-Homocysteine => L-Methionine. 5-Methyltetrahydrofolate + L-Homocysteine <=> Tetrahydrofolate + L-Methionine (R00946, EC 2.1.1.13). Catalysed by 5-methyltetrahydrofolate--homocysteine methyltransferase: metH (GJV80_07715). Alternatively: 5-Methyltetrahydropteroyltri-L-glutamate + L-Homocysteine <=> Tetrahydropteroyltri-L-glutamate + L-Methionine (R04405, EC 2.1.1.14). Catalysed by 5-methyltetrahydropteroyltriglutamate--homocysteine methyltransferase: metE (GJV80_04395).

[Further reactions]
5'-Methylthioadenosine => S-Methyl-5-thio-D-ribose 1-phosphate. 5'-Methylthioadenosine + Orthophosphate <=> Adenine + S-Methyl-5-thio-D-ribose 1-phosphate (R01402, EC 2.4.2.28). Catalysed by 5'-methylthioadenosine phosphorylase: GJV80_01830.
O-Acetyl-L-homoserine => L-Homocysteine. O-Acetyl-L-homoserine + Thiosulfate + Thioredoxin + H+ <=> L-Homocysteine + Sulfite + Thioredoxin disulfide + Acetate (R02026). Catalysed by cystathionine gamma-synthase: GJV80_10005, GJV80_12605.
O-Acetyl-L-homoserine => L-Cystathionine. O-Acetyl-L-homoserine + L-Cysteine <=> L-Cystathionine + Acetate (R03217, EC 2.5.1.48). Catalysed by cystathionine gamma-synthase: GJV80_10005, GJV80_12605.
O-Succinyl-L-homoserine => 2-Oxobutanoate. O-Succinyl-L-homoserine + H2O <=> 2-Oxobutanoate + Succinate + Ammonia (R00999, EC 2.5.1.48). Catalysed by cystathionine gamma-synthase: GJV80_10005, GJV80_12605.
2-Oxobutanoate <=> (S)-2-Aminobutanoate. (S)-2-Aminobutanoate + 2-Oxoglutarate <=> 2-Oxobutanoate + L-Glutamate (R10991, EC 2.6.1.42). Catalysed by branched-chain amino acid aminotransferase: GJV80_10100, GJV80_19215.
O-Succinyl-L-homoserine => L-Homocysteine. O-Succinyl-L-homoserine + Hydrogen sulfide <=> L-Homocysteine + Succinate (R01288, EC 2.5.1.48). Catalysed by cystathionine gamma-synthase: GJV80_10005, GJV80_12605.
L-Cysteine <=> Pyruvate. L-Cysteine + H2O <=> Hydrogen sulfide + Pyruvate + Ammonia (R00782, EC 4.4.1.13). Catalysed by cysteine-S-conjugate beta-lyase: GJV80_20140.
Mercaptopyruvate => Pyruvate. Mercaptopyruvate + Thioredoxin <=> Hydrogen sulfide + Pyruvate + Thioredoxin disulfide (R03105, EC 2.8.1.2). Catalysed by thiosulfate/3-mercaptopyruvate sulfurtransferase: GJV80_09170, GJV80_14225.
L-Cystine => Thiocysteine. L-Cystine + H2O <=> Pyruvate + Ammonia + Thiocysteine (R02408, EC 4.4.1.13). Catalysed by cysteine-S-conjugate beta-lyase: GJV80_20140.
L-Serine => Dehydroalanine. L-Serine <=> Dehydroalanine + H2O (R00590, EC 4.3.1.17). Catalysed by L-serine dehydratase: GJV80_13805.
O-Phospho-L-serine <=> 3-Phosphonooxypyruvate. O-Phospho-L-serine + 2-Oxoglutarate <=> 3-Phosphonooxypyruvate + L-Glutamate (R04173, EC 2.6.1.52). Catalysed by phosphoserine aminotransferase: GJV80_13375.
3-Phosphonooxypyruvate <=> 3-Phospho-D-glycerate. 3-Phospho-D-glycerate + NAD+ <=> 3-Phosphonooxypyruvate + NADH + H+ (R01513, EC 1.1.1.95). Catalysed by D-3-phosphoglycerate dehydrogenase / 2-oxoglutarate reductase: serA (GJV80_05010).
(2R)-3-Sulfolactate <=> 3-Sulfopyruvate. (2R)-3-Sulfolactate + NAD+ <=> 3-Sulfopyruvate + NADH + H+ (R07136, EC 1.1.1.37). Catalysed by malate dehydrogenase: GJV80_22655.

[Modules complete in this genome]
Methionine degradation (M00035)
